D-alanine biosynthesis in Flavimaricola marinus

Class: Amino-acid biosynthesis. Proteins placed by automatic annotation (unreviewed entries).

Sub-pathway: D-alanine from L-alanine
Step 1 of 1: alanine racemase (EC 5.1.1.1). Genes: alr (LOM8899_01977, A0A238LDP2)
  L-alanine = D-alanine [RHEA:20249]
